# Naphthalene degradation - Haloplanus rubicundus CBA1112
KEGG pathway haq00626
Organism: Haloplanus rubicundus CBA1112 (Prokaryotes > Archaea > Methanobacteriota > Haloplanus)
Projected from a reference pathway through KEGG orthologs, so not all of it need apply to this organism.
Class: Metabolism > Xenobiotics biodegradation and metabolism

Reactions
- 1-Hydroxymethylnaphthalene => 1-Naphthaldehyde. 1-Hydroxymethylnaphthalene + NAD+ <=> 1-Naphthaldehyde + NADH + H+ (R06917, EC 1.1.1.1). Catalysed by alcohol dehydrogenase, propanol-preferring: DU484_16285.
- (2-Naphthyl)methanol => 2-Naphthaldehyde. (2-Naphthyl)methanol + NAD+ <=> 2-Naphthaldehyde + NADH + H+ (R06927, EC 1.1.1.1). Catalysed by alcohol dehydrogenase, propanol-preferring: DU484_16285.
